UDP-alpha-D-xylose biosynthesis in Blastococcus aurantiacus

Class: Nucleotide-sugar biosynthesis. Proteins placed by automatic annotation (unreviewed entries).

Other members. Genes: SAMN05660662_2848 (A0A1G7MPA1)
